# Valine, leucine and isoleucine biosynthesis - Necator americanus (New World hookworm)
KEGG pathway nai00290
Organism: Necator americanus (New World hookworm) (Eukaryotes > Animals > other Ecdysozoa > Nematodes)
The steps and any description are KEGG's general ones. This genome's genes are matched to them by orthology.
Class: Metabolism > Amino acid metabolism

Reactions:
  3-Methyl-2-oxobutanoic acid => L-Valine. L-Valine + 2-Oxoglutarate <=> 3-Methyl-2-oxobutanoic acid + L-Glutamate (R01214, EC 2.6.1.42). Catalysed by branched-chain amino acid aminotransferase: NECAME_07278, NECAME_07921.
  (S)-3-Methyl-2-oxopentanoic acid => L-Isoleucine. L-Isoleucine + 2-Oxoglutarate <=> (S)-3-Methyl-2-oxopentanoic acid + L-Glutamate (R02199, EC 2.6.1.42). Catalysed by branched-chain amino acid aminotransferase: NECAME_07278, NECAME_07921.
  L-Threonine => 2-Oxobutanoate. L-Threonine <=> 2-Oxobutanoate + Ammonia (R00996, EC 4.3.1.19). Catalysed by threonine dehydratase: NECAME_11342, NECAME_11646.
  L-Leucine <=> 4-Methyl-2-oxopentanoate. L-Leucine + 2-Oxoglutarate <=> 4-Methyl-2-oxopentanoate + L-Glutamate (R01090, EC 2.6.1.42). Catalysed by branched-chain amino acid aminotransferase: NECAME_07278, NECAME_07921.

Compounds on the reference map, across all species:
Pyruvate; Acetyl-CoA; 2-Oxobutanoate; L-Leucine; 3-Methyl-2-oxobutanoic acid; L-Valine; L-Threonine; 4-Methyl-2-oxopentanoate; L-Isoleucine; (S)-3-Methyl-2-oxopentanoic acid; 2-Methylmaleate; alpha-Isopropylmalate; (R)-2-Methylmalate; 2-Isopropylmaleate; 3-Hydroxy-3-methyl-2-oxobutanoic acid; (2S)-2-Isopropyl-3-oxosuccinate; (R)-2,3-Dihydroxy-3-methylbutanoate; (2R,3S)-3-Isopropylmalate; (S)-2-Aceto-2-hydroxybutanoate; (R)-2,3-Dihydroxy-3-methylpentanoate; (S)-2-Acetolactate; D-erythro-3-Methylmalate; (R)-3-Hydroxy-3-methyl-2-oxopentanoate

Related pathways:
  Glycine, serine and threonine metabolism; Valine, leucine and isoleucine degradation; Pyruvate metabolism
